Clusters of the STRING functional association network
Organism: Anopheles epiroticus
Each line gives the genes, then the name.

A0A182P015 (Uncharacterized protein); A0A182P2H6 (Homeobox domain-containing protein); A0A182P3Y9 (Homeobox domain-containing protein); A0A182P3Z0 (Uncharacterized protein); A0A182P3Z2 (Homeobox domain-containing protein); A0A182P3Z3 (Homeobox domain-containing protein); A0A182P3Z4 (Uncharacterized protein); A0A182P4T6 (Homeobox protein engrailed-like); A0A182P4T7 (Homeobox protein engrailed-like); A0A182P4T8 (Uncharacterized protein); A0A182P5B5 (Uncharacterized protein); A0A182P694 (OAR domain-containing protein); A0A182P696 (Homeobox domain-containing protein); A0A182P7R4 (Uncharacterized protein); A0A182P7R5 (Homeobox domain-containing protein); A0A182P800 (Odorant receptor); A0A182PA44 (Uncharacterized protein); A0A182PA45 (Homeobox domain-containing protein); A0A182PBC5 (Uncharacterized protein); A0A182PBC6 (Uncharacterized protein); A0A182PBC7 (Homeobox domain-containing protein); A0A182PBC8 (Uncharacterized protein); A0A182PBC9 (Homeobox domain-containing protein); A0A182PCB2 (Homeobox domain-containing protein); A0A182PCB3 (Homeobox domain-containing protein); A0A182PDG6 (Uncharacterized protein); A0A182PDG7 (Uncharacterized protein); A0A182PDG8 (Homeobox domain-containing protein); A0A182PEB6 (Uncharacterized protein); A0A182PF46 (Homeobox domain-containing protein); A0A182PFD2 (Paired domain-containing protein); A0A182PGT2 (Homeobox domain-containing protein); A0A182PH99 (Meis_PKNOX_N domain-containing protein); A0A182PHS9 (DUF4806 domain-containing protein); A0A182PIK8 (Homeobox domain-containing protein); A0A182PMR9 (PBC domain-containing protein); A0A182PN82 (DUF4806 domain-containing protein); A0A182PNG9 (Uncharacterized protein); A0A182PQZ0 (Uncharacterized protein); A0A182PQZ1 (Homeobox domain-containing protein); A0A182PRG2 (Homeobox domain-containing protein); A0A182PRY7 (Uncharacterized protein); A0A182PS44 (Homeobox domain-containing protein); A0A182PSD4 (Homeobox domain-containing protein); A0A182PST6 (Homeobox domain-containing protein); A0A182PST7 (Homeobox domain-containing protein); A0A182PTU8 (Homeobox domain-containing protein); A0A182PYM0 (Uncharacterized protein) -> Homeobox, and Muscle cell fate commitment
A0A182P015 (Uncharacterized protein); A0A182P2H6 (Homeobox domain-containing protein); A0A182P3Y9 (Homeobox domain-containing protein); A0A182P3Z0 (Uncharacterized protein); A0A182P4T6 (Homeobox protein engrailed-like); A0A182P4T7 (Homeobox protein engrailed-like); A0A182P4T8 (Uncharacterized protein); A0A182P5B5 (Uncharacterized protein); A0A182P694 (OAR domain-containing protein); A0A182P696 (Homeobox domain-containing protein); A0A182P7R4 (Uncharacterized protein); A0A182P7R5 (Homeobox domain-containing protein); A0A182P800 (Odorant receptor); A0A182PA44 (Uncharacterized protein); A0A182PA45 (Homeobox domain-containing protein); A0A182PBC5 (Uncharacterized protein); A0A182PBC6 (Uncharacterized protein); A0A182PBC7 (Homeobox domain-containing protein); A0A182PBC8 (Uncharacterized protein); A0A182PBC9 (Homeobox domain-containing protein); A0A182PCB2 (Homeobox domain-containing protein); A0A182PCB3 (Homeobox domain-containing protein); A0A182PDG6 (Uncharacterized protein); A0A182PDG7 (Uncharacterized protein); A0A182PDG8 (Homeobox domain-containing protein); A0A182PEB6 (Uncharacterized protein); A0A182PF46 (Homeobox domain-containing protein); A0A182PGT2 (Homeobox domain-containing protein); A0A182PH99 (Meis_PKNOX_N domain-containing protein); A0A182PHS9 (DUF4806 domain-containing protein); A0A182PIK8 (Homeobox domain-containing protein); A0A182PMR9 (PBC domain-containing protein); A0A182PN82 (DUF4806 domain-containing protein); A0A182PNG9 (Uncharacterized protein); A0A182PQZ0 (Uncharacterized protein); A0A182PQZ1 (Homeobox domain-containing protein); A0A182PRY7 (Uncharacterized protein); A0A182PSD4 (Homeobox domain-containing protein); A0A182PST6 (Homeobox domain-containing protein); A0A182PST7 (Homeobox domain-containing protein); A0A182PYM0 (Uncharacterized protein) -> Homeobox, and Muscle cell fate commitment
A0A182P015 (Uncharacterized protein); A0A182P2H6 (Homeobox domain-containing protein); A0A182P694 (OAR domain-containing protein); A0A182P7R4 (Uncharacterized protein); A0A182P7R5 (Homeobox domain-containing protein); A0A182P800 (Odorant receptor); A0A182PA44 (Uncharacterized protein); A0A182PA45 (Homeobox domain-containing protein); A0A182PBC5 (Uncharacterized protein); A0A182PBC6 (Uncharacterized protein); A0A182PBC7 (Homeobox domain-containing protein); A0A182PBC8 (Uncharacterized protein); A0A182PBC9 (Homeobox domain-containing protein); A0A182PCB2 (Homeobox domain-containing protein); A0A182PCB3 (Homeobox domain-containing protein); A0A182PDG6 (Uncharacterized protein); A0A182PDG7 (Uncharacterized protein); A0A182PDG8 (Homeobox domain-containing protein); A0A182PEB6 (Uncharacterized protein); A0A182PF46 (Homeobox domain-containing protein); A0A182PGT2 (Homeobox domain-containing protein); A0A182PH99 (Meis_PKNOX_N domain-containing protein); A0A182PHS9 (DUF4806 domain-containing protein); A0A182PIK8 (Homeobox domain-containing protein); A0A182PMR9 (PBC domain-containing protein); A0A182PN82 (DUF4806 domain-containing protein); A0A182PNG9 (Uncharacterized protein); A0A182PQZ0 (Uncharacterized protein); A0A182PQZ1 (Homeobox domain-containing protein); A0A182PRY7 (Uncharacterized protein); A0A182PSD4 (Homeobox domain-containing protein); A0A182PST6 (Homeobox domain-containing protein); A0A182PST7 (Homeobox domain-containing protein); A0A182PYM0 (Uncharacterized protein) -> Mixed, incl. Homeodomain, and Specification of animal organ identity
A0A182P015 (Uncharacterized protein); A0A182P2H6 (Homeobox domain-containing protein); A0A182P7R4 (Uncharacterized protein); A0A182P7R5 (Homeobox domain-containing protein); A0A182P800 (Odorant receptor); A0A182PA44 (Uncharacterized protein); A0A182PA45 (Homeobox domain-containing protein); A0A182PBC5 (Uncharacterized protein); A0A182PBC6 (Uncharacterized protein); A0A182PBC7 (Homeobox domain-containing protein); A0A182PBC8 (Uncharacterized protein); A0A182PBC9 (Homeobox domain-containing protein); A0A182PDG6 (Uncharacterized protein); A0A182PDG7 (Uncharacterized protein); A0A182PDG8 (Homeobox domain-containing protein); A0A182PEB6 (Uncharacterized protein); A0A182PF46 (Homeobox domain-containing protein); A0A182PGT2 (Homeobox domain-containing protein); A0A182PH99 (Meis_PKNOX_N domain-containing protein); A0A182PHS9 (DUF4806 domain-containing protein); A0A182PIK8 (Homeobox domain-containing protein); A0A182PMR9 (PBC domain-containing protein); A0A182PN82 (DUF4806 domain-containing protein); A0A182PNG9 (Uncharacterized protein); A0A182PSD4 (Homeobox domain-containing protein); A0A182PST6 (Homeobox domain-containing protein); A0A182PST7 (Homeobox domain-containing protein); A0A182PYM0 (Uncharacterized protein) -> Transcriptional activity of SMAD2/SMAD3:SMAD4 heterotrimer, and Homeobox domain, metazoa
A0A182P1D0 (Uncharacterized protein); A0A182P4N9 (Uncharacterized protein); A0A182P4P0 (Uncharacterized protein); A0A182P5D7 (Uncharacterized protein); A0A182P6V5 (Uncharacterized protein); A0A182P887 (Integrin beta); A0A182PA74 (Uncharacterized protein); A0A182PF23 (Tyrosine-protein kinase); A0A182PIM5 (Uncharacterized protein); A0A182PIN0 (Uncharacterized protein); A0A182PJM9 (Uncharacterized protein); A0A182PJZ7 (Uncharacterized protein); A0A182PL47 (Uncharacterized protein); A0A182PL80 (SH3 domain-containing protein); A0A182PL81 (Uncharacterized protein); A0A182PL82 (Uncharacterized protein); A0A182PMM3 (Uncharacterized protein); A0A182PQA9 (Uncharacterized protein); A0A182PQF6 (Uncharacterized protein); A0A182PSN1 (Uncharacterized protein); A0A182PUS0 (Uncharacterized protein) -> Mixed, incl. Integrin signaling, and Localization of the PINCH-ILK-PARVIN complex to focal adhesions
A0A182P015 (Uncharacterized protein); A0A182P2H6 (Homeobox domain-containing protein); A0A182P7R4 (Uncharacterized protein); A0A182P7R5 (Homeobox domain-containing protein); A0A182P800 (Odorant receptor); A0A182PBC5 (Uncharacterized protein); A0A182PBC6 (Uncharacterized protein); A0A182PBC7 (Homeobox domain-containing protein); A0A182PBC8 (Uncharacterized protein); A0A182PBC9 (Homeobox domain-containing protein); A0A182PDG6 (Uncharacterized protein); A0A182PDG7 (Uncharacterized protein); A0A182PDG8 (Homeobox domain-containing protein); A0A182PEB6 (Uncharacterized protein); A0A182PF46 (Homeobox domain-containing protein); A0A182PH99 (Meis_PKNOX_N domain-containing protein); A0A182PIK8 (Homeobox domain-containing protein); A0A182PMR9 (PBC domain-containing protein); A0A182PNG9 (Uncharacterized protein); A0A182PSD4 (Homeobox domain-containing protein); A0A182PST6 (Homeobox domain-containing protein); A0A182PST7 (Homeobox domain-containing protein); A0A182PYM0 (Uncharacterized protein) -> Mixed, incl. Head morphogenesis, and Homeobox KN domain
A0A182P015 (Uncharacterized protein); A0A182P7R4 (Uncharacterized protein); A0A182P7R5 (Homeobox domain-containing protein); A0A182PBC6 (Uncharacterized protein); A0A182PDG6 (Uncharacterized protein); A0A182PDG7 (Uncharacterized protein); A0A182PDG8 (Homeobox domain-containing protein); A0A182PEB6 (Uncharacterized protein); A0A182PF46 (Homeobox domain-containing protein); A0A182PH99 (Meis_PKNOX_N domain-containing protein); A0A182PMR9 (PBC domain-containing protein); A0A182PNG9 (Uncharacterized protein); A0A182PSD4 (Homeobox domain-containing protein); A0A182PST6 (Homeobox domain-containing protein); A0A182PST7 (Homeobox domain-containing protein); A0A182PYM0 (Uncharacterized protein) -> Mixed, incl. Head morphogenesis, and Determination of ventral identity
A0A182P015 (Uncharacterized protein); A0A182PDG6 (Uncharacterized protein); A0A182PDG7 (Uncharacterized protein); A0A182PDG8 (Homeobox domain-containing protein); A0A182PEB6 (Uncharacterized protein); A0A182PF46 (Homeobox domain-containing protein); A0A182PH99 (Meis_PKNOX_N domain-containing protein); A0A182PMR9 (PBC domain-containing protein); A0A182PNG9 (Uncharacterized protein); A0A182PSD4 (Homeobox domain-containing protein); A0A182PST7 (Homeobox domain-containing protein) -> Mixed, incl. Specification of segmental identity, head, and NAB family
A0A182PDG6 (Uncharacterized protein); A0A182PDG7 (Uncharacterized protein); A0A182PDG8 (Homeobox domain-containing protein); A0A182PEB6 (Uncharacterized protein); A0A182PMR9 (PBC domain-containing protein); A0A182PSD4 (Homeobox domain-containing protein) -> Mixed, incl. Regulation of apoptotic process involved in morphogenesis, and NAB family
A0A182P1D0 (Uncharacterized protein); A0A182P4N9 (Uncharacterized protein); A0A182P4P0 (Uncharacterized protein); A0A182P6V5 (Uncharacterized protein); A0A182P887 (Integrin beta); A0A182PA74 (Uncharacterized protein); A0A182PF23 (Tyrosine-protein kinase); A0A182PJM9 (Uncharacterized protein); A0A182PJZ7 (Uncharacterized protein); A0A182PL47 (Uncharacterized protein); A0A182PL80 (SH3 domain-containing protein); A0A182PL81 (Uncharacterized protein); A0A182PL82 (Uncharacterized protein); A0A182PQA9 (Uncharacterized protein); A0A182PQF6 (Uncharacterized protein); A0A182PSN1 (Uncharacterized protein) -> Mixed, incl. p130Cas linkage to MAPK signaling for integrins, and Localization of the PINCH-ILK-PARVIN complex to focal adhesions
A0A182P4N9 (Uncharacterized protein); A0A182P4P0 (Uncharacterized protein); A0A182PA74 (Uncharacterized protein); A0A182PF23 (Tyrosine-protein kinase); A0A182PJM9 (Uncharacterized protein); A0A182PJZ7 (Uncharacterized protein); A0A182PL47 (Uncharacterized protein); A0A182PL81 (Uncharacterized protein); A0A182PL82 (Uncharacterized protein); A0A182PQA9 (Uncharacterized protein); A0A182PQF6 (Uncharacterized protein) -> Mixed, incl. p130Cas linkage to MAPK signaling for integrins, and Localization of the PINCH-ILK-PARVIN complex to focal adhesions
A0A182P4P0 (Uncharacterized protein); A0A182PF23 (Tyrosine-protein kinase); A0A182PJM9 (Uncharacterized protein); A0A182PJZ7 (Uncharacterized protein); A0A182PL82 (Uncharacterized protein) -> Non-membrane spanning protein tyrosine kinase activity, and CAS family
A0A182P3Z2 (Homeobox domain-containing protein); A0A182P3Z3 (Homeobox domain-containing protein); A0A182P3Z4 (Uncharacterized protein); A0A182PFD2 (Paired domain-containing protein); A0A182PRG2 (Homeobox domain-containing protein); A0A182PS44 (Homeobox domain-containing protein); A0A182PTU8 (Homeobox domain-containing protein) -> Homeobox domain, metazoa, and Paired DNA-binding domain
A0A182NZN3 (Uncharacterized protein); A0A182P2L4 (BHLH domain-containing protein); A0A182P2Q6 (Homeobox domain-containing protein); A0A182P2Q7 (Uncharacterized protein); A0A182P5A8 (Homeobox domain-containing protein); A0A182P697 (Homeobox domain-containing protein); A0A182P6G0 (Eyes absent homolog); A0A182P6G1 (Eyes absent homolog); A0A182P9M3 (HMG box domain-containing protein); A0A182PA78 (Uncharacterized protein); A0A182PC71 (Uncharacterized protein); A0A182PC72 (Homeobox domain-containing protein); A0A182PD31 (Paired domain-containing protein); A0A182PD32 (Paired domain-containing protein); A0A182PDH6 (Homeobox domain-containing protein); A0A182PEB0 (POU domain protein); A0A182PGZ2 (Homeobox domain-containing protein); A0A182PGZ3 (Homeobox domain-containing protein); A0A182PJ78 (Uncharacterized protein); A0A182PJ79 (Ski_Sno domain-containing protein); A0A182PSD9 (ETS domain-containing protein); A0A182PUM9 (Homeobox domain-containing protein) -> Mixed, incl. Ectodermal placode formation, and Homeobox protein SIX1, N-terminal SD domain
A0A182P2L4 (BHLH domain-containing protein); A0A182P2Q6 (Homeobox domain-containing protein); A0A182P697 (Homeobox domain-containing protein); A0A182P9M3 (HMG box domain-containing protein); A0A182PA78 (Uncharacterized protein); A0A182PD31 (Paired domain-containing protein); A0A182PD32 (Paired domain-containing protein); A0A182PDH6 (Homeobox domain-containing protein); A0A182PSD9 (ETS domain-containing protein); A0A182PUM9 (Homeobox domain-containing protein) -> Mixed, incl. Paired box, and Ets domain
A0A182P2Q6 (Homeobox domain-containing protein); A0A182P9M3 (HMG box domain-containing protein); A0A182PD32 (Paired domain-containing protein); A0A182PDH6 (Homeobox domain-containing protein); A0A182PSD9 (ETS domain-containing protein) -> Mixed, incl. Homeobox protein SIX1, N-terminal SD domain, and Paired DNA-binding domain
A0A182P5A8 (Homeobox domain-containing protein); A0A182P6G0 (Eyes absent homolog); A0A182P6G1 (Eyes absent homolog); A0A182PC72 (Homeobox domain-containing protein); A0A182PJ78 (Uncharacterized protein); A0A182PJ79 (Ski_Sno domain-containing protein) -> Ectodermal placode formation, and Spermathecum morphogenesis
A0A182P0F9 (BHLH domain-containing protein); A0A182P0Q3 (C2H2-type domain-containing protein); A0A182P1B3 (BHLH domain-containing protein); A0A182P3F9 (Uncharacterized protein); A0A182P3I6 (Uncharacterized protein); A0A182P3M1 (MADS-box domain-containing protein); A0A182P3W9 (HTH psq-type domain-containing protein); A0A182P732 (Homeobox domain-containing protein); A0A182P733 (Uncharacterized protein); A0A182P8B3 (BHLH domain-containing protein); A0A182P9P3 (Uncharacterized protein); A0A182PA95 (BHLH domain-containing protein); A0A182PAM2 (BHLH domain-containing protein); A0A182PBD7 (Uncharacterized protein); A0A182PCD1 (Uncharacterized protein); A0A182PDV1 (Uncharacterized protein); A0A182PFT8 (CTF/NF-I domain-containing protein); A0A182PFT9 (Uncharacterized protein); A0A182PGK3 (BHLH domain-containing protein); A0A182PHT1 (Uncharacterized protein); A0A182PJA0 (BrkDBD domain-containing protein); A0A182PJK9 (BHLH domain-containing protein); A0A182PK33 (Fork-head domain-containing protein); A0A182PK98 (Homeobox domain-containing protein); A0A182PLT3 (Uncharacterized protein); A0A182PNL6 (Homeobox domain-containing protein); A0A182PNL7 (Uncharacterized protein); A0A182PPU2 (Homeobox domain-containing protein); A0A182PQH2 (Uncharacterized protein); A0A182PSD3 (Homeobox domain-containing protein); A0A182PSP2 (C2H2-type domain-containing protein); A0A182PTA2 (TLE_N domain-containing protein); A0A182PTA3 (Uncharacterized protein); A0A182PV75 (BHLH domain-containing protein); A0A182PVC6 (Uncharacterized protein); A0A182PVH4 (Homeobox domain-containing protein); A0A182PXE6 (BHLH domain-containing protein) -> Mixed, incl. Myc-type, basic helix-loop-helix (bHLH) domain, and Repression of WNT target genes
A0A182P0F9 (BHLH domain-containing protein); A0A182P0Q3 (C2H2-type domain-containing protein); A0A182P1B3 (BHLH domain-containing protein); A0A182P3M1 (MADS-box domain-containing protein); A0A182P8B3 (BHLH domain-containing protein); A0A182PAM2 (BHLH domain-containing protein); A0A182PCD1 (Uncharacterized protein); A0A182PFT8 (CTF/NF-I domain-containing protein); A0A182PFT9 (Uncharacterized protein); A0A182PGK3 (BHLH domain-containing protein); A0A182PJK9 (BHLH domain-containing protein); A0A182PK33 (Fork-head domain-containing protein); A0A182PK98 (Homeobox domain-containing protein); A0A182PNL6 (Homeobox domain-containing protein); A0A182PNL7 (Uncharacterized protein); A0A182PPU2 (Homeobox domain-containing protein); A0A182PSD3 (Homeobox domain-containing protein); A0A182PSP2 (C2H2-type domain-containing protein); A0A182PV75 (BHLH domain-containing protein); A0A182PVH4 (Homeobox domain-containing protein); A0A182PXE6 (BHLH domain-containing protein) -> Mixed, incl. Regulation of beta-cell development, and Myc-type, basic helix-loop-helix (bHLH) domain
A0A182P1B3 (BHLH domain-containing protein); A0A182P3M1 (MADS-box domain-containing protein); A0A182PAM2 (BHLH domain-containing protein); A0A182PGK3 (BHLH domain-containing protein); A0A182PK33 (Fork-head domain-containing protein); A0A182PNL6 (Homeobox domain-containing protein); A0A182PNL7 (Uncharacterized protein); A0A182PSD3 (Homeobox domain-containing protein) -> Mixed, incl. Regulation of muscle tissue development, and Transcription factor, MADS-box
A0A182PCD1 (Uncharacterized protein); A0A182PK98 (Homeobox domain-containing protein); A0A182PSP2 (C2H2-type domain-containing protein); A0A182PV75 (BHLH domain-containing protein); A0A182PXE6 (BHLH domain-containing protein) -> Insulinoma-associated protein 1/2, and Regulation of beta-cell development
A0A182P3F9 (Uncharacterized protein); A0A182P3I6 (Uncharacterized protein); A0A182P3W9 (HTH psq-type domain-containing protein); A0A182P732 (Homeobox domain-containing protein); A0A182P733 (Uncharacterized protein); A0A182P9P3 (Uncharacterized protein); A0A182PA95 (BHLH domain-containing protein); A0A182PBD7 (Uncharacterized protein); A0A182PDV1 (Uncharacterized protein); A0A182PHT1 (Uncharacterized protein); A0A182PJA0 (BrkDBD domain-containing protein); A0A182PLT3 (Uncharacterized protein); A0A182PQH2 (Uncharacterized protein); A0A182PTA2 (TLE_N domain-containing protein); A0A182PTA3 (Uncharacterized protein); A0A182PVC6 (Uncharacterized protein) -> Mixed, incl. Repression of WNT target genes, and Orange domain
A0A182P3F9 (Uncharacterized protein); A0A182P9P3 (Uncharacterized protein); A0A182PBD7 (Uncharacterized protein); A0A182PDV1 (Uncharacterized protein); A0A182PHT1 (Uncharacterized protein); A0A182PLT3 (Uncharacterized protein); A0A182PQH2 (Uncharacterized protein); A0A182PTA2 (TLE_N domain-containing protein); A0A182PTA3 (Uncharacterized protein); A0A182PVC6 (Uncharacterized protein) -> Repression of WNT target genes, and Orange domain
A0A182P3F9 (Uncharacterized protein); A0A182PBD7 (Uncharacterized protein); A0A182PDV1 (Uncharacterized protein); A0A182PTA2 (TLE_N domain-containing protein); A0A182PVC6 (Uncharacterized protein) -> Repression of WNT target genes, and RNA polymerase II transcription repressor complex
A0A182P007 (Uncharacterized protein); A0A182P1R8 (Peptidase_S8 domain-containing protein); A0A182P3E7 (BZIP domain-containing protein); A0A182P3Z1 (Protein bagpipe); A0A182P5D4 (BZIP domain-containing protein); A0A182P5Q0 (Uncharacterized protein); A0A182P5X0 (BZIP domain-containing protein); A0A182P6E5 (Fork-head domain-containing protein); A0A182P6Y6 (Peptidase_M50 domain-containing protein); A0A182P7T7 (BZIP domain-containing protein); A0A182P8M9 (CBFD_NFYB_HMF domain-containing protein); A0A182P975 (Runt domain-containing protein); A0A182P9N6 (Uncharacterized protein); A0A182PAN8 (BZIP domain-containing protein); A0A182PAN9 (Uncharacterized protein); A0A182PBJ6 (Nuclear transcription factor Y subunit gamma); A0A182PCS4 (Uncharacterized protein); A0A182PD30 (Uncharacterized protein); A0A182PDG5 (Uncharacterized protein); A0A182PEF8 (BZIP domain-containing protein); A0A182PET2 (BZIP domain-containing protein); A0A182PFK2 (TAFH domain-containing protein); A0A182PFP1 (Fork-head domain-containing protein); A0A182PGW0 (BZIP domain-containing protein); A0A182PH20 (BZIP domain-containing protein); A0A182PJ21 (Uncharacterized protein); A0A182PJ23 (BZIP domain-containing protein); A0A182PJ95 (MADS-box domain-containing protein); A0A182PJ96 (MADS-box domain-containing protein); A0A182PJG4 (TORC_M domain-containing protein); A0A182PJH5 (Uncharacterized protein); A0A182PKG5 (BZIP domain-containing protein); A0A182PM47 (Uncharacterized protein); A0A182PMG7 (GATA-type domain-containing protein); A0A182PPD9 (PNT domain-containing protein); A0A182PR30 (Uncharacterized protein); A0A182PRB2 (Uncharacterized protein); A0A182PSA7 (BZIP domain-containing protein); A0A182PSA8 (Uncharacterized protein); A0A182PSD8 (Uncharacterized protein); A0A182PSE0 (Uncharacterized protein); A0A182PSQ7 (PNT domain-containing protein); A0A182PSQ8 (ETS domain-containing protein); A0A182PTW6 (Uncharacterized protein); A0A182PUJ1 (BZIP domain-containing protein); A0A182PVJ8 (BZIP domain-containing protein); A0A182PVR5 (TORC_C domain-containing protein); A0A182PWN5 (Uncharacterized protein); A0A182PX88 (CCHC-type domain-containing protein); A0A182PYS6 (Nuclear transcription factor Y subunit gamma); A0A240PL27 (Uncharacterized protein) -> Mixed, incl. Basic-leucine zipper domain, and ATF6 (ATF6-alpha) activates chaperones
A0A182P007 (Uncharacterized protein); A0A182P3Z1 (Protein bagpipe); A0A182P5D4 (BZIP domain-containing protein); A0A182P5Q0 (Uncharacterized protein); A0A182P6E5 (Fork-head domain-containing protein); A0A182P8M9 (CBFD_NFYB_HMF domain-containing protein); A0A182P975 (Runt domain-containing protein); A0A182P9N6 (Uncharacterized protein); A0A182PBJ6 (Nuclear transcription factor Y subunit gamma); A0A182PCS4 (Uncharacterized protein); A0A182PD30 (Uncharacterized protein); A0A182PDG5 (Uncharacterized protein); A0A182PFK2 (TAFH domain-containing protein); A0A182PFP1 (Fork-head domain-containing protein); A0A182PJ95 (MADS-box domain-containing protein); A0A182PJ96 (MADS-box domain-containing protein); A0A182PMG7 (GATA-type domain-containing protein); A0A182PPD9 (PNT domain-containing protein); A0A182PRB2 (Uncharacterized protein); A0A182PSD8 (Uncharacterized protein); A0A182PSE0 (Uncharacterized protein); A0A182PSQ7 (PNT domain-containing protein); A0A182PSQ8 (ETS domain-containing protein); A0A182PWN5 (Uncharacterized protein); A0A182PYS6 (Nuclear transcription factor Y subunit gamma); A0A240PL27 (Uncharacterized protein) -> Mixed, incl. CCAAT-binding factor complex, and Oncogene Induced Senescence
A0A182P3Z1 (Protein bagpipe); A0A182P5D4 (BZIP domain-containing protein); A0A182P5Q0 (Uncharacterized protein); A0A182P6E5 (Fork-head domain-containing protein); A0A182P975 (Runt domain-containing protein); A0A182P9N6 (Uncharacterized protein); A0A182PCS4 (Uncharacterized protein); A0A182PD30 (Uncharacterized protein); A0A182PFK2 (TAFH domain-containing protein); A0A182PFP1 (Fork-head domain-containing protein); A0A182PJ95 (MADS-box domain-containing protein); A0A182PJ96 (MADS-box domain-containing protein); A0A182PPD9 (PNT domain-containing protein); A0A182PRB2 (Uncharacterized protein); A0A182PSD8 (Uncharacterized protein); A0A182PSE0 (Uncharacterized protein); A0A182PSQ7 (PNT domain-containing protein); A0A182PSQ8 (ETS domain-containing protein); A0A182PWN5 (Uncharacterized protein) -> Mixed, incl. Oncogene Induced Senescence, and Transcription factor, MADS-box
A0A182P3Z1 (Protein bagpipe); A0A182P5Q0 (Uncharacterized protein); A0A182P6E5 (Fork-head domain-containing protein); A0A182P9N6 (Uncharacterized protein); A0A182PCS4 (Uncharacterized protein); A0A182PFP1 (Fork-head domain-containing protein); A0A182PJ95 (MADS-box domain-containing protein); A0A182PJ96 (MADS-box domain-containing protein); A0A182PSD8 (Uncharacterized protein); A0A182PSE0 (Uncharacterized protein) -> Mixed, incl. Transcription factor, MADS-box, and Oncogene Induced Senescence
